Pathway: D-Amino acid metabolism - Ethanoligenens harbinense
KEGG pathway eha00470
Organism: Ethanoligenens harbinense (Prokaryotes > Bacteria > Clostridia > Ethanoligenens)
The steps and any description are KEGG's general ones. This genome's genes are matched to them by orthology.
Class: Metabolism > Metabolism of other amino acids

[Reactions]
- L-Alanine <=> D-Alanine (R00401, EC 5.1.1.1). Catalysed by alanine racemase: Ethha_2174, Ethha_2610.
- D-Glutamate => UDP-N-acetylmuramoyl-L-alanyl-D-glutamate. ATP + UDP-N-acetylmuramoyl-L-alanine + D-Glutamate <=> ADP + Orthophosphate + UDP-N-acetylmuramoyl-L-alanyl-D-glutamate (R02783, EC 6.3.2.9). Catalysed by UDP-N-acetylmuramoylalanine--D-glutamate ligase: Ethha_1370.
- L-Glutamate <=> D-Glutamate (R00260, EC 5.1.1.3). Catalysed by glutamate racemase: Ethha_0762.
- LL-2,6-Diaminoheptanedioate <=> meso-2,6-Diaminoheptanedioate (R02735, EC 5.1.1.7). Catalysed by diaminopimelate epimerase: Ethha_0919.
- meso-2,6-Diaminoheptanedioate => L-Lysine. meso-2,6-Diaminoheptanedioate <=> L-Lysine + CO2 (R00451, EC 4.1.1.20). Catalysed by diaminopimelate decarboxylase: Ethha_0444.
